EMBL GEMs Chryseobacterium indologenes AA5: Glycolysis / Gluconeogenesis
Organism: Chryseobacterium indologenes AA5
19 reactions and 24 genes.
The model file names no subsystems; reactions are grouped by the subsystem or pathway that their identifiers have in BiGG, VMH, KEGG or MetaCyc, so a group may be only a fragment of its pathway.

reaction | equation | compartment | EC | gene rule | PMID
Alcohol dehydrogenase (ethanol, NADP) | Ethanol + NADP+ <-> Acetaldehyde + H+ + NADPH | cytosol | 1.1.1.1, 1.1.1.184, 1.1.1.2 | WP_079243250.1 | -
Enolase | D-Glycerate 2-phosphate <-> H2O + Phosphoenolpyruvate | cytosol | 4.2.1.11 | WP_034694712.1 | -
Pyruvate kinase | ADP + H+ + Phosphoenolpyruvate -> ATP + Pyruvate | cytosol | 2.7.1.40 | WP_079243291.1 or WP_079243432.1 | -
Glucose-1-phosphatase | D-Glucose 1-phosphate + H2O -> D-Glucose + Phosphate | periplasm | 3.1.3.10 | WP_079241886.1 | -
Glycine-cleavage complex | NAD+ + Dihydrolipolprotein -> H+ + NADH + Lipoylprotein | cytosol | 1.8.1.4 | WP_047429636.1 | -
Hexokinase (D-glucose:ATP) | ATP + D-Glucose -> ADP + D-Glucose 6-phosphate + H+ | cytosol | 2.7.1.2 | WP_034693864.1 or WP_079243869.1 | -
Glucose-6-phosphate isomerase | D-Glucose 6-phosphate <-> D-Fructose 6-phosphate | cytosol | 5.3.1.9 | WP_079243505.1 | -
Phosphofructokinase | ATP + D-Fructose 6-phosphate -> ADP + D-Fructose 1,6-bisphosphate + H+ | cytosol | 2.7.1.11 | WP_079243150.1 | -
Fructose-bisphosphate aldolase | D-Fructose 1,6-bisphosphate <-> Dihydroxyacetone phosphate + Glyceraldehyde 3-phosphate | cytosol | 4.1.2.13 | WP_079243736.1 | -
Triose-phosphate isomerase | Dihydroxyacetone phosphate <-> Glyceraldehyde 3-phosphate | cytosol | 5.3.1.1 | WP_079240960.1 or WP_079243688.1 | -
Glyceraldehyde-3-phosphate dehydrogenase | Glyceraldehyde 3-phosphate + NAD+ + Phosphate <-> 3-Phospho-D-glyceroyl phosphate + H+ + NADH | cytosol | 1.2.1.59 | WP_034694859.1 | -
Phosphoglycerate kinase | 3-Phospho-D-glycerate + ATP <-> 3-Phospho-D-glyceroyl phosphate + ADP | cytosol | 2.7.2.3 | WP_079243688.1 | -
Fructose-bisphosphatase | D-Fructose 1,6-bisphosphate + H2O -> D-Fructose 6-phosphate + Phosphate | cytosol | 3.1.3.11 | WP_034695188.1 | -
Phosphoglycerate mutase | D-Glycerate 2-phosphate <-> 3-Phospho-D-glycerate | cytosol | 5.4.2.12 | WP_079240431.1 or WP_079241432.1 or WP_079241649.1 or WP_079242358.1 | -
1,4-alpha-glucan branching enzyme (glycogen -> bglycogen) | Glycogen -> Branching glycogen | cytosol | 2.4.1.18 | WP_099049843.1 | -
Glycogen debranching enzyme (bglycogen -> glycogen) | Branching glycogen -> Glycogen | cytosol | 2.4.1.18 | - | -
Glycogen phosphorylase | Glycogen + Phosphate -> D-Glucose 1-phosphate | cytosol | - | WP_079240553.1 or WP_099049843.1 | -
Glucose-1-phosphate adenylyltransferase | ATP + D-Glucose 1-phosphate + H+ -> ADPglucose + Diphosphate | cytosol | 2.7.7.27 | WP_079241886.1 | -
Glycogen synthase (ADPGlc) | ADPglucose -> ADP + Glycogen + H+ | cytosol | 2.4.1.21 | WP_034693703.1 or WP_079240311.1 or WP_079241887.1 | -

Genes: WP_079243250.1, WP_034694712.1, WP_079243736.1, WP_034695188.1, WP_079241886.1, WP_034694859.1, WP_047429636.1, WP_099049843.1, WP_079240553.1, WP_034693703.1, WP_079240311.1, WP_079241887.1, WP_034693864.1, WP_079243869.1, WP_079243150.1, WP_079243505.1, WP_079243688.1, WP_079240431.1, WP_079241432.1, WP_079241649.1, WP_079242358.1, WP_079243291.1, WP_079243432.1, WP_079240960.1